Teichoic acid biosynthesis - Polynucleobacter tropicus
KEGG pathway ptrp00552
Organism: Polynucleobacter tropicus (Prokaryotes > Bacteria > Betaproteobacteria > Polynucleobacter)
Projected from a reference pathway through KEGG orthologs, so not all of it need apply to this organism.
Class: Metabolism > Glycan biosynthesis and metabolism

Reactions
- di-trans,poly-cis-Undecaprenyl diphosphate => di-trans,poly-cis-Undecaprenyl phosphate. di-trans,poly-cis-Undecaprenyl diphosphate + H2O <=> di-trans,poly-cis-Undecaprenyl phosphate + Orthophosphate (R05627, EC 3.6.1.27). Catalysed by undecaprenyl-diphosphatase: DCO17_01335.
- UDP-N-acetyl-alpha-D-glucosamine => UDP-2-acetamido-4-dehydro-2,6-dideoxyglucose. UDP-N-acetyl-alpha-D-glucosamine <=> UDP-2-acetamido-4-dehydro-2,6-dideoxyglucose + H2O (R10266, EC 4.2.1.135). Catalysed by UDP-N-acetylglucosamine 4,6-dehydratase: DCO17_01715.
